Organism: Beta vulgaris
Source: MapMan bin assignment (PLAZA 5.0)

Component ALY (2):
EL10Ac3g06584, EL10Ac4g09373

Component LIN52-like (1):
EL10Ac9g21245

Component TCX5/6 (2):
EL10Ac8g18443 EL10Ac2g04052

E2F-DP dimer (2):
EL10Ac5g10657, EL10Ac7g16319

MapMan bin: Cell cycle organisation > cell cycle control > regulation > MuvB/DREAM regulatory complexes
Identifier: 13.1.2.1
Parent bin: Cell cycle organisation > cell cycle control > regulation
Child terms with annotated genes: Cell cycle organisation > cell cycle control > regulation > MuvB/DREAM regulatory complexes > component ALY (2); Cell cycle organisation > cell cycle control > regulation > MuvB/DREAM regulatory complexes > component LIN52-like (1); Cell cycle organisation > cell cycle control > regulation > MuvB/DREAM regulatory complexes > component TCX5/6 (2); Cell cycle organisation > cell cycle control > regulation > MuvB/DREAM regulatory complexes > E2F-DP dimer (2)
